A KEGG organism pathway
Organism: Caretta caretta (Loggerhead turtle) (Eukaryotes > Animals > Reptiles > Testudines)
Derived from the reference map by orthology, which does not show that the pathway is active here.

Genes:
- DAG1 (125639449): dystroglycan 1 [K06265]
- TFRC (125642602): transferrin receptor protein 1 isoform X1 [K06503]
- LAMP1 (125639195): lysosome-associated membrane glycoprotein 1 isoform X1 [K06528]
- LAMP2 (125642562): lysosome-associated membrane glycoprotein 2 isoform X1 [K06528]
- 125627815: C-type lectin domain family 4 member L/M [K06563]
- NRP2 (125644793): neuropilin 2 [K06819]
- MYH10 (125621872): myosin-10 isoform X1 [K10352]
- 125627924: myosin-10-like isoform X1 [K10352]
- MYH9 (125628142): myosin-9 [K10352]
- MYH11 (125643315): myosin-11 isoform X1 [K10352]
- PCDH7 (125636087): protocadherin delta 1 [K16498]
- PCDH20 (125637377): protocadherin delta 1 [K16498]
- PCDH9 (125637440): protocadherin delta 1 [K16498]
- PCDH1 (125641844): protocadherin delta 1 [K16498]
- PCDH11X (125642168): protocadherin delta 1 [K16498]

Name of this pathway: Virion - Lassa virus and SFTS virus - Caretta caretta (Loggerhead turtle)
KEGG pathway ccay03273
Class: Genetic Information Processing > Information processing in viruses
